Organism: Solanum tuberosum
Source: MapMan bin assignment (PLAZA 5.0)

Genes assigned to this bin (1):
- LOC102580299 (aminotransferase ALD1)

MapMan bin: External stimuli response > pathogen > defense mechanisms > systemic acquired resistance (SAR) > pipecolic acid metabolism > aminotransferase (ALD1)
Identifier: 26.9.3.1.5.1
Parent bin: External stimuli response > pathogen > defense mechanisms > systemic acquired resistance (SAR) > pipecolic acid metabolism
